L-glutamate degradation IX (via 4-aminobutanoate)

Organism: Oryza nivara
Source: OnivaraCyc enzyme list, placed on PMN pathways by enzyme name (computationally predicted pathway/genome database)

Reactions in order:
1. L-glutamate + H+ => 4-aminobutanoate + CO2 (EC 4.1.1.15; GLUTDECARBOX-RXN)
   enzyme: glutamate decarboxylase A, encoded by ONIVA05G17680, ONIVA04G12360, ONIVA04G12380, ONIVA08G19290, ONIVA03G33700, ONIVA03G10140

Genes (6): ONIVA05G17680, ONIVA04G12360, ONIVA04G12380, ONIVA08G19290, ONIVA03G33700, ONIVA03G10140

Identifier: PWY0-1305
Synonyms: glutamate dependent acid resistance; L-glutamate degradation IX (via 4-aminobutyrate)
Pathway class: Acid Resistance; L-glutamate Degradation
Evidence in the reference record: experimental
